Organism: Lactonifactor longoviformis DSM 17459. Proteins placed by automatic annotation (unreviewed entries).

Member: glycerol-3-phosphate dehydrogenase [NAD(P)(+)] (EC 1.1.1.94); glycerol-3-phosphate dehydrogenase (NAD(+)) (EC 1.1.1.8). Genes: gpsA (SAMN02745158_02890, A0A1M4ZS38)
  sn-glycerol 3-phosphate + NAD(+) = dihydroxyacetone phosphate + NADH + H(+) [RHEA:11092]
  sn-glycerol 3-phosphate + NADP(+) = dihydroxyacetone phosphate + NADPH + H(+) [RHEA:11096]

Pathway: glycerophospholipid metabolism (membrane lipid metabolism) in Lactonifactor longoviformis DSM 17459.
